Organism: Coffea canephora
Source: MapMan bin assignment (PLAZA 5.0)

Genes assigned to this bin (8):
Cc00_g18120, Cc01_g09880, Cc06_g05160, Cc03_g10110, Cc00_g34180, Cc10_g00170, Cc00_g09220, Cc06_g05170

MapMan bin: RNA processing > pre-mRNA splicing > U2-type-intron-specific major spliceosome > U2 small nuclear ribonucleoprotein particle (snRNP) > U2AF pre-RNA splicing auxiliary factor heterodimer > small subunit U2AF1/U2AF35
Identifier: 16.2.1.2.11.1
Parent bin: RNA processing > pre-mRNA splicing > U2-type-intron-specific major spliceosome > U2 small nuclear ribonucleoprotein particle (snRNP) > U2AF pre-RNA splicing auxiliary factor heterodimer
